Organism: Pisum sativum
Source: MapMan bin assignment (PLAZA 5.0)

De novo (4):
Psat3g102600, Psat7g088440, Psat3g033280, Psat2g174720

Salvage (1):
Psat2g018080

MapMan bin: Carbohydrate metabolism > nucleotide sugar biosynthesis > UDP-N-acetylglucosamine biosynthesis
Identifier: 3.13.9
Parent bin: Carbohydrate metabolism > nucleotide sugar biosynthesis
Child terms with annotated genes: Carbohydrate metabolism > nucleotide sugar biosynthesis > UDP-N-acetylglucosamine biosynthesis > de novo biosynthesis (4); Carbohydrate metabolism > nucleotide sugar biosynthesis > UDP-N-acetylglucosamine biosynthesis > salvage biosynthesis (1)
